2-carboxy-1,4-naphthoquinol biosynthesis

Organism: Solanum pennellii
Source: SpennelliiCyc enzyme list, placed on PMN pathways by enzyme name (computationally predicted pathway/genome database)

Reactions in order:
1. chorismate => isochorismate (EC 5.4.4.2; ISOCHORSYN-RXN)
   enzyme: isochorismate synthase, encoded by Sopen06g027330
2. H+ + isochorismate + 2-oxoglutarate => (1R,2S,5S,6S)-2-succinyl-5-enolpyruvyl-6-hydroxycyclohex-3-ene-1-carboxylate + CO2 (EC 2.2.1.9; 2.5.1.64-RXN)
   enzyme: 2-succinyl-5-enolpyruvyl-6-hydroxy-3-cyclohexene-1-carboxylate synthase, encoded by Sopen04g001190
3. (1R,2S,5S,6S)-2-succinyl-5-enolpyruvyl-6-hydroxycyclohex-3-ene-1-carboxylate => (1R,6R)-6-hydroxy-2-succinylcyclohexa-2,4-diene-1-carboxylate + pyruvate (EC 4.2.99.20; RXN-9310)
   enzyme: (1R,6R)-2-succinyl-6-hydroxy-2,4-cyclohexadiene-1-carboxylate synthase, encoded by Sopen04g001190
4. (1R,6R)-6-hydroxy-2-succinylcyclohexa-2,4-diene-1-carboxylate => 2-succinylbenzoate + H2O (EC 4.2.1.113; O-SUCCINYLBENZOATE-COA-SYN-RXN)
   enzyme: o-succinylbenzoate synthase, encoded by Sopen04g001190
5. 2-succinylbenzoate + coenzyme A + ATP => 4-(2'-carboxyphenyl)-4-oxobutyryl-CoA + AMP + diphosphate (EC 6.2.1.26; O-SUCCINYLBENZOATE-COA-LIG-RXN)
   no enzyme is linked to this step in the database
6. H+ + 4-(2'-carboxyphenyl)-4-oxobutyryl-CoA => 1,4-dihydroxy-2-naphthoyl-CoA + H2O (EC 4.1.3.36; NAPHTHOATE-SYN-RXN)
   enzyme: 1,4-dihydroxy-2-naphthoyl-CoA synthase, encoded by Sopen05g001190
7. 1,4-dihydroxy-2-naphthoyl-CoA + H2O => H+ + 1,4-dihydroxy-2-naphthoate + coenzyme A (EC 3.1.2.28; RXN-9311)
   enzyme: 1,4-dihydroxy-2-naphthoyl-CoA hydrolase, encoded by Sopen02g023270, Sopen03g002450, Sopen04g001190

Genes (5): Sopen06g027330, Sopen04g001190, Sopen05g001190, Sopen02g023270, Sopen03g002450

Identifier: PWY-5837
Pathway class: 1,4-Dihydroxy-2-Naphthoate Biosynthesis
Part of: superpathway of phylloquinol biosynthesis
Linked pathways: 1,4-dihydroxy-2-naphthoate -> demethylmenaquinol-8 biosynthesis I
Evidence in the reference record: experimental

Summary (from the reference record of this pathway):
2-carboxy-1,4-naphthoquinol is a branch point metabolite leading to the biosynthesis of menaquinone (vitamin K2, in bacteria), phylloquinone (vitamin K1 in plants), and many plant pigments, including some two-ring naphthoquinones (such as lawsone and juglone) and the three-ring anthraquinones (such as alizarin and munjistin). These pigments are mostly found in Rubiaceae, where at least some of them are phytoalexins involved in plant defense. Many of these pigments were used as dyes since the early human history. The benzenoid ring (or A ring) of 1,4-dihydroxy-2-naphthoate is derived from chorismate, derived via the shikimate pathway. The quinone ring (or B ring) is formed by addition of 2-oxoglutarate.
